Organism: Brassica oleracea
Source: MapMan bin assignment (PLAZA 5.0)

Bacterial elicitor (27):
BolC6t38639H, BolC4t27338H, BolC9t60157H, BolC4t23727H, BolC4t23726H, BolC1t00505H, BolC1t05430H, BolC2t10770H, BolC5t34481H, BolC2t06042H, BolC3t12652H, BolC5t29330H, BolC4t28206H, BolC6t39642H, BolC8t50685H, BolC3t20953H, BolC9t55719H, BolC3t20787H, BolC4t22454H, BolC1t00358H, BolC3t15478H, BolC8t52574H, BolC7t41327H, BolC3t17876H, BolC4t22411H,
BolC3t15012H, BolC7t46409H

Fungal elicitor (8):
BolC3t13526H, BolC9t58654H, BolC5t32917H, BolC3t18077H, BolC9t59232H, BolC2t06066H, BolC7t41055H, BolC2t06536H

Nematode elicitor (2):
BolC2t09204H, BolC6t39881H

MapMan bin: External stimuli response > pathogen > pattern-triggered immunity (PTI) network
Identifier: 26.9.1
Parent bin: External stimuli response > pathogen
Child terms with annotated genes: External stimuli response > pathogen > pattern-triggered immunity (PTI) network > bacterial elicitor response (27); External stimuli response > pathogen > pattern-triggered immunity (PTI) network > fungal elicitor response (8); External stimuli response > pathogen > pattern-triggered immunity (PTI) network > nematode elicitor response (2)
